EMBL GEMs Nitrosomonas cryotolerans ATCC 49181: Sulfur metabolism
Organism: Nitrosomonas cryotolerans ATCC 49181
3 reactions and 1 gene.
The model file names no subsystems; reactions are grouped by the subsystem or pathway that their identifiers have in BiGG, VMH, KEGG or MetaCyc, so a group may be only a fragment of its pathway.

1. Adenosine 5'-phosphosulfate reductase; (APSR), EC 1.8.4.10
   Adenosine 5'-phosphosulfate + Reduced thioredoxin => AMP + 2 H+ + Sulfite + Oxidized thioredoxin  (cytosol)
   Genes: WP_028461402.1

2. Thiosulfate Reductase (TSULR3e), EC 2.8.1.3
   2 Reduced glutathione + Thiosulfate <=> Oxidized glutathione + Hydrogen sulfide + Sulfite  (cytosol)

3. Sulfite reductase (menaquinol) periplasmic (SULR2pp)
   3 Menaquinol 8 [cytosol] + 2 H+ [periplasm] + Sulfite [periplasm] => 3 Menaquinone 8 [cytosol] + 3 H2O [periplasm] + Hydrogen sulfide [periplasm]